Clusters of the STRING functional association network
Organism: Acidithiobacillus ferrooxidans ATCC 23270
Each line gives the genes, then the name.

dnaN, recF, gyrB, topA, recN, holA, priA, AFE_RS03525, uvrB, uvrC, gyrA, thiL, AFE_0931, recA, recX, AFE_RS04420, AFE_RS05360, ssb-3, recO, dnaE, ssb-2, mutS, AFE_RS08630, lexA, imuA, AFE_RS08645, dnaE2, dsbG, holB, dnaX, recR, mutL, parC, parE, AFE_2030, recQ, holC, dnaG, mutS2, dinB, radA, dnaB, ssb-1, uvrA, polI, uvrD, dnaA -> Mixed, incl. Mismatch repair, and DNA repair
AFE_1280, AFE_RS06060, AFE_RS06065, AFE_RS06070, AFE_RS06075, AFE_RS06080, AFE_RS06090, AFE_RS06095, AFE_RS06100, AFE_RS06105, AFE_RS06110, AFE_RS15590, AFE_1294, AFE_RS06125, AFE_RS06130, AFE_1298, AFE_RS06145, AFE_RS06150, AFE_RS06160 -> Mostly uncharacterized, incl. HTH-type transcriptional regulator CysB, PBP2 domain, and DNA binding HTH domain, Fis-type
AFE_RS06065, AFE_RS06070, AFE_RS06075, AFE_RS06080, AFE_RS06090, AFE_RS06095, AFE_RS06100, AFE_RS06105, AFE_RS06110, AFE_RS15590, AFE_1294, AFE_RS06125, AFE_RS06130 -> Mostly uncharacterized, incl. HTH-type transcriptional regulator CysB, PBP2 domain, and DNA binding HTH domain, Fis-type
AFE_RS06090, AFE_RS06095, AFE_RS06100, AFE_RS06105, AFE_RS06110 -> Uncharacterized
dnaN, recF, gyrB, topA, recN, holA, priA, AFE_RS03525, uvrB, uvrC, gyrA, thiL, AFE_0931, recA, recX, AFE_RS04420, AFE_RS05360, ssb-3, recO, dnaE, ssb-2, mutS, holB, dnaX, recR, mutL, parC, parE, AFE_2030, recQ, holC, dnaG, mutS2, dinB, radA, dnaB, ssb-1, uvrA, polI, uvrD, dnaA -> Mismatch repair, and DNA repair
dnaN, recF, topA, recN, holA, priA, AFE_RS03525, uvrB, uvrC, recA, AFE_RS04420, AFE_RS05360, ssb-3, recO, dnaE, ssb-2, mutS, holB, dnaX, recR, mutL, recQ, holC, dnaG, mutS2, dinB, dnaB, ssb-1, uvrA, polI, uvrD, dnaA -> Mismatch repair, and DNA-templated DNA replication
AFE_1268, AFE_RS06005, AFE_RS06010, AFE_RS06015, AFE_RS06020, AFE_1274 -> Mostly uncharacterized, incl. DNA-binding
recF, topA, recN, uvrB, uvrC, recA, AFE_RS04420, AFE_RS05360, recO, recR, recQ, dinB, uvrA, polI, uvrD -> Nucleotide excision repair, and Bacterial nucleoid
AFE_1735, AFE_1736, AFE_1737, topB, AFE_1739, AFE_RS10350, AFE_RS10355, AFE_2249, AFE_2329, AFE_2331, AFE_RS10715, AFE_2518, AFE_RS11530, AFE_2521, AFE_2649, AFE_2650, AFE_RS12165, AFE_2652 -> Mostly uncharacterized, incl. NlpC/P60 family, and DNA topoisomerase, type IA
AFE_RS10350, AFE_RS10355, AFE_2249, AFE_2329, AFE_2331, AFE_RS10715 -> Mixed, incl. Thioredoxin-like domain, and Sugar transporter, conserved site
uvrB, uvrC, AFE_RS05360, uvrA, uvrD -> DNA excision, and DNA helicase, UvrD/REP type
AFE_1735, AFE_1736, AFE_1737, topB, AFE_1739 -> Mixed, incl. DNA topoisomerase, type IA
AFE_RS00680, AFE_0149, AFE_RS15935, AFE_RS02380, AFE_RS02385, AFE_RS02390, AFE_RS02395, AFE_RS02400, AFE_RS02405, AFE_RS03900, AFE_RS03905, AFE_RS03910, AFE_RS03915, AFE_RS03920, AFE_RS03925, AFE_RS03930, AFE_0843, AFE_1139, AFE_RS05375, AFE_RS05380, AFE_RS05400, AFE_RS05405, AFE_RS05410, AFE_RS05415, AFE_RS06255, istB, AFE_RS07280, AFE_1596, AFE_1597, AFE_1598, AFE_1599, AFE_1600, AFE_1601, AFE_RS08105, AFE_2396, AFE_RS11015, AFE_RS11020, AFE_RS11025, AFE_RS11030, AFE_RS11170, AFE_RS12425, istA, AFE_RS14560, AFE_3179, AFE_RS16435, AFE_RS14580, rmuC, mscL, AFE_RS14945, AFE_RS14955 -> Mixed, incl. DNA integration, and Transposase activity
AFE_RS00680, AFE_0149, AFE_RS02385, AFE_RS02405, AFE_RS03900, AFE_RS03920, AFE_RS03925, AFE_RS06255, istB, AFE_1596, AFE_1597, AFE_1598, AFE_1599, AFE_1600, AFE_1601, AFE_RS11030, AFE_RS11170, AFE_RS12425, istA, AFE_RS14560, AFE_3179, AFE_RS16435, AFE_RS14580 -> Mixed, incl. Primosome complex, and DNA integration
AFE_RS00680, AFE_0149, AFE_RS02385, AFE_RS02405, AFE_RS03900, AFE_RS03920, AFE_RS03925, AFE_RS06255, istB, AFE_RS11030, AFE_RS11170, AFE_RS12425, istA, AFE_RS14560, AFE_3179, AFE_RS16435, AFE_RS14580 -> Mixed, incl. Primosome complex, and Transposase activity
AFE_RS00680, AFE_0149, AFE_RS02385, AFE_RS02405, AFE_RS03900, AFE_RS03920, AFE_RS03925, AFE_RS11030, AFE_RS11170, AFE_RS12425, AFE_RS14580 -> Mixed, incl. DDE transposase retroviral integrase sub-family, and Transposase activity
AFE_RS02385, AFE_RS02405, AFE_RS03900, AFE_RS03920, AFE_RS03925, AFE_RS11030 -> Mixed, incl. DDE transposase retroviral integrase sub-family, and Modulation by symbiont of host process
AFE_RS06255, istB, istA -> DNA replication protein DnaC/insertion sequence putative ATP-binding protein, and DDE transposase retroviral integrase sub-family
AFE_1596, AFE_1597, AFE_1598, AFE_1599, AFE_1600, AFE_1601 -> Mostly uncharacterized, incl. DNA strand exchange activity
AFE_RS15935, AFE_RS02380, AFE_RS02390, AFE_RS02395, AFE_RS02400, AFE_RS03905, AFE_RS03910, AFE_RS03915, AFE_RS03930, AFE_0843, AFE_RS05400, AFE_RS05405, AFE_RS05410, AFE_RS05415, AFE_RS07280, AFE_RS08105, AFE_2396, AFE_RS11015, AFE_RS11020, AFE_RS11025 -> DNA integration, and Beta-lactamase activity
AFE_RS02390, AFE_RS02395, AFE_RS02400, AFE_RS03905, AFE_RS03910, AFE_RS03915, AFE_RS03930, AFE_0843, AFE_RS07280, AFE_RS08105, AFE_2396, AFE_RS11015, AFE_RS11020, AFE_RS11025 -> DNA integration, and Single-stranded DNA binding
AFE_RS02390, AFE_RS02395, AFE_RS02400, AFE_RS07280, AFE_2396, AFE_RS11015, AFE_RS11020, AFE_RS11025 -> Integrase, catalytic domain, and Pfam phage integrase family
AFE_RS17075, AFE_RS07320, AFE_RS07325, AFE_RS07330, AFE_RS07335 -> Mixed, incl. Cell death, and IstB-like ATP-binding protein
AFE_1262, avs3b, AFE_RS05985, AFE_RS05990, AFE_RS05995 -> Nuclear protein-containing complex, and Transposase activity
topA, recA, AFE_RS04420, recQ, polI -> Mixed, incl. SNF2, N-terminal, and DNA topoisomerase I, type IA
AFE_RS05215, AFE_1111, AFE_RS05225, AFE_RS05230, AFE_RS05245, AFE_RS05250, AFE_RS05255, AFE_RS05260, AFE_RS16450, AFE_RS05265, AFE_RS15275 -> Mostly uncharacterized, incl. Calcineurin-like phosphoesterase, and Transposase activity
AFE_RS05255, AFE_RS05260, AFE_RS16450, AFE_RS05265, AFE_RS15275 -> Uncharacterized
AFE_RS09185, AFE_1983, AFE_1984, AFE_1985, AFE_RS09200 -> Mixed, incl. Cation transport ATPase (P-type), and Domain of unknown function DUF4168
AFE_RS07505, AFE_RS07510, AFE_RS07515, AFE_RS07520, AFE_RS07525, AFE_1622, AFE_1623 -> Mostly uncharacterized, incl. Sporulation
AFE_1314, AFE_RS16040, AFE_RS06205, AFE_RS16045, AFE_1319 -> Uncharacterized
AFE_RS11385, AFE_RS11390, AFE_RS11395, AFE_2489, AFE_RS11400 -> Mixed, incl. Winged helix DNA-binding domain superfamily
dnaN, holA, priA, ssb-3, dnaE, ssb-2, holB, dnaX, holC, dnaG, dnaB, ssb-1, dnaA -> DNA replication
dnaN, holA, holB, dnaX, holC -> DNA polymerase complex
gyrB, gyrA, parC, parE, AFE_2030 -> DNA topoisomerase, type IIA-like domain superfamily
AFE_RS08630, lexA, imuA, AFE_RS08645, dnaE2 -> Mixed, incl. Peptidase S24, LexA-like, and Helix-hairpin-helix motif
AFE_RS02185, cmk, maf-2, AFE_RS08880, nnrD, AFE_RS08905, miaA, rlmN, pilF, hisS, AFE_RS08955, bamB, engA, AFE_RS08970, gpsA, hemW, AFE_RS10785, AFE_RS12660, mutM, prmC, prfA, AFE_RS12685, lolB -> Mixed, incl. MutM-like, N-terminal, and Ribosome biogenesis
maf-2, AFE_RS08880, nnrD, AFE_RS08905, miaA, rlmN, pilF, hisS, AFE_RS08955, bamB, AFE_RS08970, hemW -> Mixed, incl. Elongator protein 3, MiaB family, Radical SAM, and Maf-like protein
pilF, hisS, AFE_RS08955, bamB, AFE_RS08970 -> Mixed, incl. Cell-substrate adhesion, and Histidine-tRNA ligase/ATP phosphoribosyltransferase regulatory subunit
AFE_RS02185, cmk, engA, gpsA, AFE_RS10785, AFE_RS12660, mutM, prmC, prfA, AFE_RS12685, lolB -> Mixed, incl. MutM-like, N-terminal, and RF-1 domain
AFE_RS02185, mutM, prmC, prfA, AFE_RS12685, lolB -> Mixed, incl. MutM-like, N-terminal, and RF-1 domain
